Organism: Candidatus Erwinia dacicola. Proteins placed by automatic annotation (unreviewed entries).

Sub-pathway: L-leucine from 3-methyl-2-oxobutanoate
Step 1 of 4: 2-isopropylmalate synthase (EC 2.3.3.13). Genes: leuA (ACZ87_01766, A0A1E7YYE2)
  3-methyl-2-oxobutanoate + acetyl-CoA + H2O = (2S)-2-isopropylmalate + CoA + H(+) [RHEA:21524]
Step 2 of 4: 3-isopropylmalate dehydratase (EC 4.2.1.33). Genes: leuD (ACZ87_01769, A0A1E7YY75), leuC (ACZ87_01768, A0A328TPI9)
  (2R,3S)-3-isopropylmalate = (2S)-2-isopropylmalate [RHEA:32287]
Step 3 of 4: 3-isopropylmalate dehydrogenase (EC 1.1.1.85). Genes: leuB (ACZ87_01767, A0A1E7YYP0)
  (2R,3S)-3-isopropylmalate + NAD(+) = 4-methyl-2-oxopentanoate + CO2 + NADH [RHEA:32271]
Step 4 of 4: branched-chain-amino-acid transaminase (EC 2.6.1.42). Genes: ilvE (ACZ87_00836, A0A1E7Z3U7)
  L-isoleucine + 2-oxoglutarate = (S)-3-methyl-2-oxopentanoate + L-glutamate [RHEA:24801]
  L-valine + 2-oxoglutarate = 3-methyl-2-oxobutanoate + L-glutamate [RHEA:24813]
  L-leucine + 2-oxoglutarate = 4-methyl-2-oxopentanoate + L-glutamate [RHEA:18321]

Pathway: L-leucine biosynthesis (amino-acid biosynthesis) in Candidatus Erwinia dacicola.
